Organism: Paenibacillus ferrarius. Proteins placed by automatic annotation (unreviewed entries).

Member: preQ1 synthase (EC 1.7.1.13). Genes: queF (BC351_33930, A0A1V4HDQ0)
  7-aminomethyl-7-carbaguanine + 2 NADP(+) = 7-cyano-7-carbaguanine + 2 NADPH + 3 H(+) [RHEA:13409]
Member: tRNA-guanosine(34) preQ1 transglycosylase (EC 2.4.2.29). Genes: tgt (BC351_08795, A0A1V4HA78)
  7-aminomethyl-7-carbaguanine + guanosine(34) in tRNA = 7-aminomethyl-7-carbaguanosine(34) in tRNA + guanine [RHEA:24104]
Member: S-adenosylmethionine:tRNA ribosyltransferase-isomerase (EC 2.4.99.17). Genes: queA (BC351_08800, A0A1V4HAY1)
  7-aminomethyl-7-carbaguanosine(34) in tRNA + S-adenosyl-L-methionine = epoxyqueuosine(34) in tRNA + adenine + L-methionine + 2 H(+) [RHEA:32155]

Pathway: tRNA-queuosine biosynthesis (trna modification) in Paenibacillus ferrarius.
